A KEGG organism pathway
Organism: Terriglobus albidus (Prokaryotes > Bacteria > Acidobacteriota > Terriglobus)
Genes are placed on KEGG's reference pathway by orthology. The organism may not use every step.

## Reaction sequence 1 (genes listed for only part of it)
1. D-Glyceraldehyde 3-phosphate + Pyruvate <=> 1-Deoxy-D-xylulose 5-phosphate. Pyruvate + D-Glyceraldehyde 3-phosphate <=> 1-Deoxy-D-xylulose 5-phosphate + CO2 (R05636, EC 2.2.1.7). Catalysed by 1-deoxy-D-xylulose-5-phosphate synthase: dxs (FTW19_08555).
2. 1-Deoxy-D-xylulose 5-phosphate => 2-C-Methyl-D-erythritol 4-phosphate. 2-C-Methyl-D-erythritol 4-phosphate + NADP+ <=> 1-Deoxy-D-xylulose 5-phosphate + NADPH + H+ (R05688, EC 1.1.1.267). Catalysed by 1-deoxy-D-xylulose-5-phosphate reductoisomerase: FTW19_24865.
3. 2-C-Methyl-D-erythritol 4-phosphate => 4-(Cytidine 5'-diphospho)-2-C-methyl-D-erythritol. 2-C-Methyl-D-erythritol 4-phosphate + CTP <=> 4-(Cytidine 5'-diphospho)-2-C-methyl-D-erythritol + Diphosphate (R05633, EC 2.7.7.60). Catalysed by 2-C-methyl-D-erythritol 4-phosphate cytidylyltransferase: ispD (FTW19_24390).
4. 4-(Cytidine 5'-diphospho)-2-C-methyl-D-erythritol => 2-Phospho-4-(cytidine 5'-diphospho)-2-C-methyl-D-erythritol. 4-(Cytidine 5'-diphospho)-2-C-methyl-D-erythritol + ATP <=> 2-Phospho-4-(cytidine 5'-diphospho)-2-C-methyl-D-erythritol + ADP (R05634, EC 2.7.1.148). Catalysed by 4-diphosphocytidyl-2-C-methyl-D-erythritol kinase: ispE (FTW19_05345).
5. 2-Phospho-4-(cytidine 5'-diphospho)-2-C-methyl-D-erythritol => 2-C-Methyl-D-erythritol 2,4-cyclodiphosphate. 2-Phospho-4-(cytidine 5'-diphospho)-2-C-methyl-D-erythritol <=> 2-C-Methyl-D-erythritol 2,4-cyclodiphosphate + CMP (R05637, EC 4.6.1.12). Catalysed by 2-C-methyl-D-erythritol 2,4-cyclodiphosphate synthase: ispF (FTW19_24395).
6. 2-C-Methyl-D-erythritol 2,4-cyclodiphosphate => 1-Hydroxy-2-methyl-2-butenyl 4-diphosphate. 2-C-Methyl-D-erythritol 2,4-cyclodiphosphate + 2 Reduced ferredoxin <=> 1-Hydroxy-2-methyl-2-butenyl 4-diphosphate + H2O + 2 Oxidized ferredoxin (R08689, EC 1.17.7.1). Catalysed by (E)-4-hydroxy-3-methylbut-2-enyl-diphosphate synthase: ispG (FTW19_11515). Alternatively: 1-Hydroxy-2-methyl-2-butenyl 4-diphosphate + H2O + Oxidized flavodoxin <=> 2-C-Methyl-D-erythritol 2,4-cyclodiphosphate + Reduced flavodoxin (R10859, EC 1.17.7.3). Catalysed by (E)-4-hydroxy-3-methylbut-2-enyl-diphosphate synthase: ispG.
7. 1-Hydroxy-2-methyl-2-butenyl 4-diphosphate => Isopentenyl diphosphate. 1-Hydroxy-2-methyl-2-butenyl 4-diphosphate + 2 Reduced ferredoxin + 2 H+ <=> Isopentenyl diphosphate + 2 Oxidized ferredoxin + H2O (R05884, EC 1.17.7.4). Catalysed by 4-hydroxy-3-methylbut-2-en-1-yl diphosphate reductase: FTW19_15290.
8. Isopentenyl diphosphate <=> Dimethylallyl diphosphate. Reaction R01123. No gene is listed for this step.

## Reaction sequence 2
1. Dimethylallyl diphosphate + Isopentenyl diphosphate => Geranyl diphosphate. Dimethylallyl diphosphate + Isopentenyl diphosphate <=> Diphosphate + Geranyl diphosphate (R01658, EC 2.5.1.1). Catalysed by geranylgeranyl diphosphate synthase, type II: FTW19_24910.
2. Geranyl diphosphate + Isopentenyl diphosphate => trans,trans-Farnesyl diphosphate. Geranyl diphosphate + Isopentenyl diphosphate <=> Diphosphate + trans,trans-Farnesyl diphosphate (R02003, EC 2.5.1.10). Catalysed by geranylgeranyl diphosphate synthase, type II: FTW19_24910.
3. trans,trans-Farnesyl diphosphate + Isopentenyl diphosphate => Geranylgeranyl diphosphate. trans,trans-Farnesyl diphosphate + Isopentenyl diphosphate <=> Diphosphate + Geranylgeranyl diphosphate (R02061, EC 2.5.1.29). Catalysed by geranylgeranyl diphosphate synthase, type II: FTW19_24910.

## Further reactions
  Acetyl-CoA <=> Acetoacetyl-CoA. 2 Acetyl-CoA <=> CoA + Acetoacetyl-CoA (R00238, EC 2.3.1.9). Catalysed by acetyl-CoA C-acetyltransferase: FTW19_05595, FTW19_20155.
  trans-Anhydromevalonate 5-phosphate => Isopentenyl phosphate. trans-Anhydromevalonate 5-phosphate <=> Isopentenyl phosphate + CO2 (R12895, EC 4.1.1.126). Catalysed by flavin prenyltransferase: FTW19_16855.
  1-Hydroxy-2-methyl-2-butenyl 4-diphosphate => Dimethylallyl diphosphate. Dimethylallyl diphosphate + 2 Oxidized ferredoxin + H2O <=> 1-Hydroxy-2-methyl-2-butenyl 4-diphosphate + 2 Reduced ferredoxin + 2 H+ (R08210, EC 1.17.7.4). Catalysed by 4-hydroxy-3-methylbut-2-en-1-yl diphosphate reductase: FTW19_15290.
  trans,trans-Farnesyl diphosphate => di-trans,poly-cis-Undecaprenyl diphosphate. trans,trans-Farnesyl diphosphate + 8 Isopentenyl diphosphate <=> di-trans,poly-cis-Undecaprenyl diphosphate + 8 Diphosphate (R06447, EC 2.5.1.31). Catalysed by undecaprenyl diphosphate synthase: FTW19_04255, FTW19_24855.
  trans,trans-Farnesyl diphosphate => all-trans-Octaprenyl diphosphate. trans,trans-Farnesyl diphosphate + 5 Isopentenyl diphosphate <=> all-trans-Octaprenyl diphosphate + 5 Diphosphate (R09248, EC 2.5.1.90). Catalysed by octaprenyl-diphosphate synthase: FTW19_24260.

Name of this pathway: Terpenoid backbone biosynthesis - Terriglobus albidus
KEGG pathway talb00900
Class: Metabolism > Metabolism of terpenoids and polyketides
